Tetrahydrofolate interconversion in Aspergillus saccharolyticus JOP 1030-1

Class: One-carbon metabolism. Proteins placed by automatic annotation (unreviewed entries).

Member: glycine hydroxymethyltransferase (EC 2.1.2.1). Genes: BP01DRAFT_359896 (A0A318Z698), BP01DRAFT_360581 (A0A318ZM84)
  (6R)-5,10-methylene-5,6,7,8-tetrahydrofolate + glycine + H2O = (6S)-5,6,7,8-tetrahydrofolate + L-serine [RHEA:15481]
Member: formate--tetrahydrofolate ligase (EC 6.3.4.3). Genes: BP01DRAFT_354424 (A0A318ZJY9)
  (6S)-5,6,7,8-tetrahydrofolate + formate + ATP = (6R)-10-formyltetrahydrofolate + ADP + phosphate [RHEA:20221]
Other members. Genes: BP01DRAFT_54728 (A0A318ZCH1), BP01DRAFT_302649 (A0A318ZDJ5)
